Alanine, aspartate and glutamate metabolism - Dietzia lutea
KEGG pathway dlu00250
Organism: Dietzia lutea (Prokaryotes > Bacteria > Actinomycetota > Dietzia)
The steps and any description are KEGG's general ones. This genome's genes are matched to them by orthology.
Class: Metabolism > Amino acid metabolism

GABA (gamma-Aminobutyrate) shunt (module M00027, partly present):
1) L-Glutamate => 4-Aminobutanoate. Reaction R00261. No gene is listed for this step.
2) 4-Aminobutanoate <=> Succinate semialdehyde. 4-Aminobutanoate + 2-Oxoglutarate <=> Succinate semialdehyde + L-Glutamate (R01648, EC 2.6.1.19). Catalysed by 4-aminobutyrate aminotransferase: A6035_03275; 4-aminobutyrate aminotransferase / (S)-3-amino-2-methylpropionate transaminase / 5-aminovalerate transaminase: A6035_00610.
3) Succinate semialdehyde => Succinate. Succinate semialdehyde + NAD+ + H2O <=> Succinate + NADH + H+ (R00713, EC 1.2.1.16). Catalysed by succinate-semialdehyde dehydrogenase / glutarate-semialdehyde dehydrogenase: A6035_00295, A6035_00605, A6035_01555, A6035_03265, A6035_11250. Alternatively: Succinate semialdehyde + NADP+ + H2O <=> Succinate + NADPH + H+ (R00714, EC 1.2.1.16, 1.2.1.79). Catalysed by succinate-semialdehyde dehydrogenase / glutarate-semialdehyde dehydrogenase: A6035_00295, A6035_00605, A6035_01555, A6035_03265, A6035_11250.

Further reactions:
* L-Glutamate <=> Ammonia + 2-Oxoglutarate. L-Glutamate + NAD+ + H2O <=> 2-Oxoglutarate + Ammonia + NADH + H+ (R00243, EC 1.4.1.3). Catalysed by glutamate dehydrogenase (NAD(P)+): A6035_03295.
* L-Glutamate <=> Ammonia + 2-Oxoglutarate. L-Glutamate + NADP+ + H2O <=> 2-Oxoglutarate + Ammonia + NADPH + H+ (R00248, EC 1.4.1.13, 1.4.1.3, 1.4.1.4). Catalysed by glutamate dehydrogenase (NAD(P)+): A6035_03295; glutamate dehydrogenase (NADP+): A6035_14435; glutamate synthase (NADPH) large chain: A6035_01495; glutamate synthase (NADPH) small chain: gltD (A6035_01500).
* L-Glutamine + 2-Oxoglutarate => L-Glutamate. 2 L-Glutamate + NADP+ <=> L-Glutamine + 2-Oxoglutarate + NADPH + H+ (R00114, EC 1.4.1.13). Catalysed by glutamate synthase (NADPH) large chain: A6035_01495; glutamate synthase (NADPH) small chain: gltD.
* L-Glutamate => L-Glutamine. ATP + L-Glutamate + Ammonia <=> ADP + Orthophosphate + L-Glutamine (R00253, EC 6.3.1.2). Catalysed by glutamine synthetase: A6035_00305, A6035_00640, A6035_02455, A6035_06135, A6035_06170.
* L-Glutamine => Ammonia + L-Glutamate. L-Glutamine + H2O <=> L-Glutamate + Ammonia (R00256, EC 3.5.1.2, 6.3.5.5). Catalysed by glutaminase: A6035_03110, A6035_16060; carbamoyl-phosphate synthase large subunit: carB (A6035_08220); carbamoyl-phosphate synthase small subunit: A6035_08225; phosphoribosylformylglycinamidine synthase subunit PurQ / glutaminase: A6035_03865.
* L-Glutamine => Carbamoyl phosphate. 2 ATP + L-Glutamine + HCO3- + H2O <=> 2 ADP + Orthophosphate + L-Glutamate + Carbamoyl phosphate (R00575, EC 6.3.5.5). Catalysed by carbamoyl-phosphate synthase large subunit: carB; carbamoyl-phosphate synthase small subunit: A6035_08225.
* L-Glutamine => D-Glucosamine 6-phosphate. L-Glutamine + D-Fructose 6-phosphate <=> L-Glutamate + D-Glucosamine 6-phosphate (R00768, EC 2.6.1.16). Catalysed by glutamine---fructose-6-phosphate transaminase (isomerizing): A6035_04360.
* L-Glutamine => 5-Phosphoribosylamine. 5-Phosphoribosylamine + Diphosphate + L-Glutamate <=> L-Glutamine + 5-Phospho-alpha-D-ribose 1-diphosphate + H2O (R01072, EC 2.4.2.14). Catalysed by amidophosphoribosyltransferase: A6035_03905.
* L-Alanine <=> Pyruvate. L-Alanine + 2-Oxoglutarate <=> Pyruvate + L-Glutamate (R00258, EC 2.6.1.2). Catalysed by alanine-synthesizing transaminase: A6035_14460, A6035_16080.
* L-Asparagine => L-Aspartate. L-Asparagine + H2O <=> L-Aspartate + Ammonia (R00485, EC 3.5.1.1). Catalysed by L-asparaginase: A6035_06520.
* L-Aspartate => Fumarate. L-Aspartate <=> Fumarate + Ammonia (R00490, EC 4.3.1.1). Catalysed by aspartate ammonia-lyase: aspA (A6035_15485).
* L-Aspartate <=> L-Asparagine. ATP + L-Aspartate + L-Glutamine + H2O <=> AMP + Diphosphate + L-Asparagine + L-Glutamate (R00578, EC 6.3.5.4). Catalysed by asparagine synthase (glutamine-hydrolysing): A6035_06245.
* L-Aspartate => N6-(1,2-Dicarboxyethyl)-AMP. GTP + IMP + L-Aspartate <=> GDP + Orthophosphate + N6-(1,2-Dicarboxyethyl)-AMP (R01135, EC 6.3.4.4). Catalysed by adenylosuccinate synthase: A6035_14215.
* N6-(1,2-Dicarboxyethyl)-AMP => Fumarate. N6-(1,2-Dicarboxyethyl)-AMP <=> Fumarate + AMP (R01083, EC 4.3.2.2). Catalysed by adenylosuccinate lyase: A6035_03815.
* L-Aspartate => N-Carbamoyl-L-aspartate. Carbamoyl phosphate + L-Aspartate <=> Orthophosphate + N-Carbamoyl-L-aspartate (R01397, EC 2.1.3.2). Catalysed by aspartate carbamoyltransferase catalytic subunit: A6035_08240.
* L-Aspartate => N-(L-Arginino)succinate. ATP + L-Citrulline + L-Aspartate <=> AMP + Diphosphate + N-(L-Arginino)succinate (R01954, EC 6.3.4.5). Catalysed by argininosuccinate synthase: A6035_07095.
* N-(L-Arginino)succinate => Fumarate. N-(L-Arginino)succinate <=> Fumarate + L-Arginine (R01086, EC 4.3.2.1). Catalysed by argininosuccinate lyase: A6035_07100.
